noradrenaline and adrenaline degradation in Pylaiella littoralis
Subsystem of phaeogem Pylaiella littoralis, a genome-scale metabolic model of Pylaiella littoralis. It holds 4 reactions and 1 gene.

1. S-Adenosyl-L-methionine:catechol O-methyltransferase
   S-adenosyl-L-methionine + (R)-noradrenaline => normetanephrine + S-adenosyl-L-homocysteine + H+  (cytosol)
   Genes: P_littoralis_Contig103_4_1

2. S-Adenosyl-L-methionine:catechol O-methyltransferase
   S-adenosyl-L-methionine + (R)-adrenaline => metanephrine + S-adenosyl-L-homocysteine + H+  (cytosol)
   Genes: P_littoralis_Contig103_4_1

3. 3,4-dihydroxyphenylglycol O-methyltransferase
   S-adenosyl-L-methionine + 3,4-dihydroxyphenylglycol => 3-methoxy-4-hydroxyphenylglycol + S-adenosyl-L-homocysteine + H+  (cytosol)
   Genes: P_littoralis_Contig103_4_1

4. 3,4-dihydroxymandelate O-methyltransferase
   S-adenosyl-L-methionine + 3,4-dihydroxymandelate => vanillylmandelate + S-adenosyl-L-homocysteine + H+  (cytosol)
   Genes: P_littoralis_Contig103_4_1